Organism: Psychroflexus torquis ATCC 700755. Proteins placed by automatic annotation (unreviewed entries).

Member: alpha,alpha-trehalose-phosphate synthase (UDP-forming) (EC 2.4.1.15). Genes: P700755_001104 (K4IE03)
  D-glucose 6-phosphate + UDP-alpha-D-glucose = alpha,alpha-trehalose 6-phosphate + UDP + H(+) [RHEA:18889]

Pathway: trehalose biosynthesis (glycan biosynthesis) in Psychroflexus torquis ATCC 700755.
